Nucleotide-sugar metabolism in Lacticaseibacillus nasuensis JCM 17158

Class: Carbohydrate metabolism. Proteins placed by automatic annotation (unreviewed entries).

Member: UTP--glucose-1-phosphate uridylyltransferase (EC 2.7.7.9). Genes: FD02_GL002043 (A0A0R1JK53)
  alpha-D-glucose 1-phosphate + UTP + H(+) = UDP-alpha-D-glucose + diphosphate [RHEA:19889]
